A KEGG organism pathway
Organism: Agaricus bisporus var. burnettii JB137-S8 (Eukaryotes > Fungi > Basidiomycetes > Agaricomycetes)
Genes are placed on KEGG's reference pathway by orthology. The organism may not use every step.

## Reaction sequence 1 (genes listed for only part of it)
(1) D-Glucose 1-phosphate => UDP-glucose. UTP + D-Glucose 1-phosphate <=> Diphosphate + UDP-glucose (R00289, EC 2.7.7.9). Catalysed by UTP--glucose-1-phosphate uridylyltransferase: AGABI1DRAFT_84008 (AGABI1DRAFT84008).
(2) UDP-glucose => Amylose. UDP-glucose + Amylose <=> UDP + Amylose (R00292, EC 2.4.1.11). Catalysed by glycogen synthase: AGABI1DRAFT_77702 (AGABI1DRAFT77702); glycogenin: AGABI1DRAFT_124458 (AGABI1DRAFT124458).
(3) From the substrate of step 1: D-Glucose 1-phosphate => ADP-glucose. Reaction R00948. No gene is listed for this step.
(4) ADP-glucose => Amylose. Reaction R02421. No gene is listed for this step.
(5) Amylose <=> Starch (R02110, EC 2.4.1.18). Catalysed by 1,4-alpha-glucan branching enzyme: AGABI1DRAFT_72509 (AGABI1DRAFT72509).

## Reaction sequence 2
(1) Starch => D-Glucose 1-phosphate. Starch + Orthophosphate <=> Amylose + D-Glucose 1-phosphate (R02111, EC 2.4.1.1). Catalysed by glycogen phosphorylase: AGABI1DRAFT_130848 (AGABI1DRAFT130848); glycogen debranching enzyme: AGABI1DRAFT_118950 (AGABI1DRAFT118950).
(2) D-Glucose 1-phosphate <=> D-Glucose 6-phosphate (R08639, EC 5.4.2.2). Catalysed by phosphoglucomutase: AGABI1DRAFT_118802 (AGABI1DRAFT118802).

## Further reactions
D-Glucose => D-Glucose 6-phosphate. ATP + D-Glucose <=> ADP + D-Glucose 6-phosphate (R00299, EC 2.7.1.1). Catalysed by hexokinase: AGABI1DRAFT_114620 (AGABI1DRAFT114620), AGABI1DRAFT_57808 (AGABI1DRAFT57808).
alpha,alpha-Trehalose => D-Glucose. alpha,alpha-Trehalose + H2O <=> 2 D-Glucose (R00010, EC 3.2.1.28). Catalysed by alpha,alpha-trehalase: AGABI1DRAFT_107154 (AGABI1DRAFT107154), AGABI1DRAFT_74008 (AGABI1DRAFT74008).
D-Glucose 6-phosphate <=> D-Fructose 6-phosphate (R00771, EC 5.3.1.9). Catalysed by glucose-6-phosphate isomerase: AGABI1DRAFT_115547 (AGABI1DRAFT115547).
UDP-glucose + D-Glucose 6-phosphate => alpha,alpha'-Trehalose 6-phosphate. UDP-glucose + alpha-D-Glucose 6-phosphate <=> UDP + alpha,alpha'-Trehalose 6-phosphate (R02737, EC 2.4.1.15). Catalysed by trehalose 6-phosphate synthase: AGABI1DRAFT_41183 (AGABI1DRAFT41183); trehalose 6-phosphate synthase/phosphatase: AGABI1DRAFT_46667 (AGABI1DRAFT46667).
alpha,alpha'-Trehalose 6-phosphate => alpha,alpha-Trehalose. alpha,alpha'-Trehalose 6-phosphate + H2O <=> alpha,alpha-Trehalose + Orthophosphate (R02778, EC 3.1.3.12). Catalysed by trehalose 6-phosphate synthase/phosphatase: AGABI1DRAFT_46667.
Cellulose => Cellobiose. Cellulose + H2O <=> Cellulose + Cellobiose (R02886, EC 3.2.1.91). Catalysed by cellulose 1,4-beta-cellobiosidase: AGABI1DRAFT_116171 (AGABI1DRAFT116171); cellulose 1,4-beta-cellobiosidase: AGABI1DRAFT_111171 (AGABI1DRAFT111171).
Cellobiose => D-Glucose. Cellobiose + H2O <=> 2 D-Glucose (R00306, EC 3.2.1.21). Catalysed by beta-glucosidase: AGABI1DRAFT_114561 (AGABI1DRAFT114561); beta-glucosidase: AGABI1DRAFT_118340 (AGABI1DRAFT118340), AGABI1DRAFT_118592 (AGABI1DRAFT118592), AGABI1DRAFT_69320 (AGABI1DRAFT69320), AGABI1DRAFT_79047 (AGABI1DRAFT79047), AGABI1DRAFT_87097 (AGABI1DRAFT87097).
Cellulose => Cellodextrin. Cellulose + H2O <=> Cellulose + Cellodextrin (R11307, EC 3.2.1.4). Catalysed by endoglucanase: AGABI1DRAFT_110764 (AGABI1DRAFT110764), AGABI1DRAFT_115829 (AGABI1DRAFT115829), AGABI1DRAFT_39193 (AGABI1DRAFT39193), AGABI1DRAFT_85704 (AGABI1DRAFT85704).
Cellodextrin => Cellobiose + D-Glucose. Cellodextrin + (n-2) H2O <=> (n-2) D-Glucose + Cellobiose (R02887, EC 3.2.1.21). Catalysed by beta-glucosidase: AGABI1DRAFT_114561; beta-glucosidase: AGABI1DRAFT_118340, AGABI1DRAFT_118592, AGABI1DRAFT_69320, AGABI1DRAFT_79047, AGABI1DRAFT_87097.
Cellodextrin <=> Cellobiose (R11308, EC 3.2.1.4, 3.2.1.91). Catalysed by endoglucanase: AGABI1DRAFT_110764, AGABI1DRAFT_115829, AGABI1DRAFT_39193, AGABI1DRAFT_85704; cellulose 1,4-beta-cellobiosidase: AGABI1DRAFT_116171; cellulose 1,4-beta-cellobiosidase: AGABI1DRAFT_111171.
Starch => D-Glucose. Starch + H2O <=> D-Glucose + Starch (R01790, EC 3.2.1.3). Catalysed by glucoamylase: AGABI1DRAFT_112487 (AGABI1DRAFT112487).
Starch <=> Dextrin + Maltose (R02112, EC 3.2.1.1). Catalysed by alpha-amylase: AGABI1DRAFT_121259 (AGABI1DRAFT121259), AGABI1DRAFT_82568 (AGABI1DRAFT82568).
Maltose => D-Glucose. Maltose + H2O <=> 2 D-Glucose (R00028, EC 3.2.1.20). Catalysed by alpha-glucosidase: AGABI1DRAFT_123320 (AGABI1DRAFT123320), AGABI1DRAFT_54075 (AGABI1DRAFT54075), AGABI1DRAFT_69535 (AGABI1DRAFT69535), AGABI1DRAFT_69538 (AGABI1DRAFT69538).
Dextrin => D-Glucose. Dextrin + H2O <=> D-Glucose + Dextrin (R01791, EC 3.2.1.3). Catalysed by glucoamylase: AGABI1DRAFT_112487.
Maltodextrin => Maltose. Maltodextrin + H2O <=> Maltose (R11262, EC 3.2.1.1). Catalysed by alpha-amylase: AGABI1DRAFT_121259, AGABI1DRAFT_82568.
Sucrose => D-Glucose + D-Fructose. Sucrose + H2O <=> D-Fructose + D-Glucose (R00801, EC 3.2.1.20). Catalysed by alpha-glucosidase: AGABI1DRAFT_123320, AGABI1DRAFT_54075, AGABI1DRAFT_69535, AGABI1DRAFT_69538.
D-Fructose => D-Fructose 6-phosphate. ATP + D-Fructose <=> ADP + D-Fructose 6-phosphate (R00760, EC 2.7.1.1). Catalysed by hexokinase: AGABI1DRAFT_114620, AGABI1DRAFT_57808.
UDP-glucose => 1,3-beta-D-Glucan. UDP-glucose + 1,3-beta-D-Glucan <=> UDP + 1,3-beta-D-Glucan (R03118, EC 2.4.1.34). Catalysed by 1,3-beta-glucan synthase: AGABI1DRAFT_60751 (AGABI1DRAFT60751), AGABI1DRAFT_68544 (AGABI1DRAFT68544).
1,3-beta-D-Glucan => D-Glucose. 1,3-beta-D-Glucan + H2O <=> D-Glucose + 1,3-beta-D-Glucan (R00308, EC 3.2.1.58). Catalysed by glucan 1,3-beta-glucosidase: AGABI1DRAFT_110649 (AGABI1DRAFT110649), AGABI1DRAFT_114151 (AGABI1DRAFT114151), AGABI1DRAFT_33887 (AGABI1DRAFT33887), AGABI1DRAFT_51741 (AGABI1DRAFT51741), AGABI1DRAFT_67883 (AGABI1DRAFT67883), AGABI1DRAFT_68739 (AGABI1DRAFT68739), AGABI1DRAFT_69695 (AGABI1DRAFT69695), AGABI1DRAFT_72198 (AGABI1DRAFT72198), AGABI1DRAFT_75231 (AGABI1DRAFT75231).
beta-D-Glucoside => D-Glucose. beta-D-Glucoside + H2O <=> D-Glucose + ROH (R03527, EC 3.2.1.21). Catalysed by beta-glucosidase: AGABI1DRAFT_114561; beta-glucosidase: AGABI1DRAFT_118340, AGABI1DRAFT_118592, AGABI1DRAFT_69320, AGABI1DRAFT_79047, AGABI1DRAFT_87097.

## Other genes on the map
AGABI1DRAFT_131178 (AGABI1DRAFT131178): hypothetical protein [K22337]

This pathway is Starch and sucrose metabolism - Agaricus bisporus var. burnettii JB137-S8.
KEGG pathway abp00500
Class: Metabolism > Carbohydrate metabolism

## Modules complete in this genome
Glycogen degradation, glycogen => glucose-6P (M00855)
Glycogen biosynthesis, glucose-1P => glycogen/starch (M00854)
